Organism: Davidia involucrata
Source: MapMan bin assignment (PLAZA 5.0)

Genes assigned to this bin (2):
- Dinv44641
- Dinv29902

MapMan bin: Cell cycle organisation > cytokinesis > cell-plate formation > SNARE cell-plate vesicle fusion complex > Qa-SNARE component KNOLLE
Identifier: 13.4.2.3.1
Parent bin: Cell cycle organisation > cytokinesis > cell-plate formation > SNARE cell-plate vesicle fusion complex
